Lipoprotein biosynthesis (N-acyl transfer) in Legionella beliardensis

Class: Protein modification. Proteins placed by automatic annotation (unreviewed entries).

Member: apolipoprotein N-acyltransferase (EC 2.3.1.269). Genes: cutE (NCTC13315_01561, A0A378I1E0)
  N-terminal S-1,2-diacyl-sn-glyceryl-L-cysteinyl-[lipoprotein] + a glycerophospholipid = N-acyl-S-1,2-diacyl-sn-glyceryl-L-cysteinyl-[lipoprotein] + a 2-acyl-sn-glycero-3-phospholipid + H(+) [RHEA:48228]
